Clusters of the STRING functional association network
Organism: Cavia porcellus
Each line gives the genes, then the name.

EIF2A, ZRANB2, SLFN5, RNASE12, Sfpq, H0VVE3_CAVPO, RNASE13, H0W1B0_CAVPO, H0W1X5_CAVPO, H0W658_CAVPO, YLPM1, C11orf68, TP53INP1, CADM3, NFKBIL1, LOC100714967, NUPR1, CADM2, RBM12, EVA1B, RBM4B, LOC100730445, ENSCPOP00000027261, Nupr2, RAD2, LOC100722482, Rnase6, RNASE11 -> Mixed, incl. Ribonuclease A-domain, and NOPS
EIF2A, ZRANB2, Sfpq, H0VVE3_CAVPO, H0W1B0_CAVPO, H0W1X5_CAVPO, H0W658_CAVPO, YLPM1, C11orf68, TP53INP1, CADM3, NFKBIL1, NUPR1, CADM2, RBM12, RBM4B, LOC100730445, ENSCPOP00000027261, Nupr2, RAD2, LOC100722482, Rnase6 -> Mixed, incl. NOPS, and Nuclear protein 1-like
EIF2A, ZRANB2, Sfpq, H0W1B0_CAVPO, H0W1X5_CAVPO, H0W658_CAVPO, YLPM1, C11orf68, TP53INP1, NFKBIL1, NUPR1, RBM12, RBM4B, LOC100730445, ENSCPOP00000027261, Nupr2, LOC100722482 -> Mixed, incl. NOPS, and Nuclear protein 1-like
Sfpq, H0W1X5_CAVPO, H0W658_CAVPO, YLPM1, C11orf68, TP53INP1, NUPR1, RBM12, LOC100730445, Nupr2 -> NOPS, and Nuclear protein 1-like
Sfpq, H0W1X5_CAVPO, TP53INP1, NUPR1, Nupr2 -> Nuclear protein 1-like, and DOR family
H0VVE3_CAVPO, CADM3, CADM2, RAD2, Rnase6 -> Pancreatic ribonuclease, and Neurexin/syndecan/glycophorin C
SLFN5, RNASE12, RNASE13, LOC100714967, EVA1B, RNASE11 -> Ribonuclease A-domain, and Schlafen family
USP36, Zfp91, LOC100717369, H0W0X0_CAVPO, H0WAQ3_CAVPO, H0WBY9_CAVPO, ENSCPOP00000022613, ENSCPOP00000026922, ENSCPOP00000032927, ENSCPOP00000033000 -> Ubiquitin carboxyl-terminal hydrolase, and Ubiquitin carboxyl-terminal hydrolase
USP36, Zfp91, LOC100717369, H0W0X0_CAVPO, ENSCPOP00000033000 -> Ubiquitin carboxyl-terminal hydrolase, and Ubiquitin carboxyl-terminal hydrolase
GABRA3, GABRG2, GABRD, GABRA5, CHRND, GABRB3, GABRA1, MOCS1, CHRNA9, GABRA4, GLRA2, GABRA6, CHRNA6, CHRNA4, GABRR1, GABRR2, GABRQ, PLCL1, CHRNB3, GLRA3, CHRNA5, CHRNA3, GABRR3, LOC100730761, GPHN, GLRA1, CHRNB1, GABRB2, GABRG1, GLRA4, MOCS2, CHRNG, GABRA2, CHRNE, GABRE, CHRNA10, CHRNB4, GABRB1, SLURP2, TRAK2, SLURP1, LYNX1, CHRNA1, Chrna7, GLRB, CHRNA2, Chrnb2, GABRP -> Neuronal acetylcholine receptor
GABRA3, GABRG2, GABRD, GABRA5, GABRB3, GABRA1, GABRA4, GLRA2, GABRA6, GABRR1, GABRR2, GABRQ, PLCL1, GLRA3, GABRR3, GLRA1, GABRB2, GABRG1, GLRA4, GABRA2, GABRE, GABRB1, TRAK2, GLRB, GABRP -> Gamma-aminobutyric acid A receptor/Glycine receptor alpha
GABRA3, GABRG2, GABRD, GABRA5, GABRB3, GABRA1, GABRA4, GABRA6, GABRR1, GABRR2, GABRQ, PLCL1, GABRR3, GABRB2, GABRG1, GABRA2, GABRE, GABRB1, TRAK2, GABRP -> GABA-A receptor complex
GABRA3, GABRG2, GABRD, GABRA5, GABRB3, GABRA1, GABRA4, GABRA6, PLCL1, GABRB2, GABRG1, GABRA2, GABRB1 -> GABA-gated chloride ion channel activity, and Positive regulation of receptor binding
GABRG2, GABRB3, GABRA1, GABRB2, GABRG1, GABRA2, GABRB1 -> GABA-gated chloride ion channel activity
GLRA2, GLRA3, GLRA1, GLRA4, GLRB -> Extracellularly glycine-gated ion channel activity
CHRND, CHRNA9, CHRNA6, CHRNA4, CHRNB3, CHRNA5, CHRNA3, LOC100730761, CHRNB1, CHRNE, CHRNA10, CHRNB4, SLURP2, SLURP1, CHRNA1, Chrna7, CHRNA2 -> Acetylcholine-gated cation-selective channel activity
CHRND, CHRNA6, CHRNA4, CHRNB3, CHRNA5, CHRNA3, CHRNB1, CHRNB4, CHRNA1, CHRNA2 -> Presynaptic nicotinic acetylcholine receptors
CHRNA6, CHRNA4, CHRNA5, CHRNA3, CHRNB4 -> Highly calcium permeable nicotinic acetylcholine receptors
CHRND, CHRNB3, CHRNB1, CHRNA1, CHRNA2 -> Presynaptic nicotinic acetylcholine receptors
CHRNA9, CHRNA10, SLURP2, SLURP1, Chrna7 -> Mixed, incl. Sensory processing, and Urokinase plasminogen activator signaling pathway
P2rx4, P2RX6, P2RX2, P2rx5, P2RX3, H0W1T8_CAVPO, P2rx7, P2RY14, P2RY2, P2RY13, P2ry12, P2RX1, P2RY6 -> Nucleotide receptor activity
P2rx4, P2RX6, P2RX2, P2rx5, P2RX3, P2RX1 -> Extracellularly ATP-gated cation channel activity
SHLD2, TATDN3, TRAIP, ELAC2, PRRC1, SLC12A8, H0VLR2_CAVPO, LOC100724831, ZCCHC2, Tatdn2, MBLAC1, LOC100726183, H0W392_CAVPO, CYREN, FNDC8, ENDOG, H0WCZ5_CAVPO, FAM221B, TMEM150B, TATDN1, ELAC1, ARMC1, SHF, SHLD1, EXOG, MTFR1L -> Mixed, incl. 3-5 ssDNA/RNA exonuclease TatD-like, and Response to nematode
TATDN3, TRAIP, ELAC2, PRRC1, SLC12A8, H0VLR2_CAVPO, LOC100724831, Tatdn2, MBLAC1, LOC100726183, FNDC8, ENDOG, FAM221B, TATDN1, ELAC1, ARMC1, SHF, EXOG, MTFR1L -> Mixed, incl. 3-5 ssDNA/RNA exonuclease TatD-like, and Response to nematode
TATDN3, TRAIP, ELAC2, H0VLR2_CAVPO, LOC100724831, MBLAC1, LOC100726183, ENDOG, TATDN1, ELAC1, EXOG -> Mixed, incl. Non-specific endonuclease, and tRNA 3-trailer cleavage, endonucleolytic
ELAC2, ENDOG, TATDN1, ELAC1, EXOG -> Non-specific endonuclease, and tRNA 3-trailer cleavage, endonucleolytic
MYLK4, MYH9, ATP2A1, H0UYM3_CAVPO, ACTN3, MYLPF, MYH15, TNNC1, MYOZ1, MYLK3, MYH7B, Myh2, MYLK, MYH7, SMIM20, MYH11, Dnaaf3, ACTC1, MYL2, TPM1, MYBPC1, ACTA2, MYL3, Tpm4, ACTN2, MYL9, TNNC2, TNNT1, Actl10, FBXO22, TNNI3, GATD1, TNNT2, MYL4, MYL10, TNNI1, MYH8, S100A4, TNNI2, TNNT3, CALML4, LMOD1, MYH1, ENSCPOP00000024624, MYL6B, MYBPC3, MYH10, TPM2, Myh4, MYL12A, MYH3, MYH14, MYL6, MYLK2, MYH6, ENSCPOP00000032059, MYL1, ACTG2, PDLIM3 -> Striated Muscle Contraction, and Myosin II complex
MYH9, ATP2A1, ACTN3, MYLPF, MYH15, TNNC1, MYOZ1, MYH7B, Myh2, MYH7, SMIM20, MYH11, Dnaaf3, ACTC1, MYL2, TPM1, MYBPC1, ACTA2, MYL3, Tpm4, ACTN2, MYL9, TNNC2, TNNT1, Actl10, FBXO22, TNNI3, GATD1, TNNT2, MYL4, TNNI1, MYH8, S100A4, TNNI2, TNNT3, LMOD1, MYH1, MYL6B, MYBPC3, MYH10, TPM2, Myh4, MYL12A, MYH3, MYH14, MYL6, MYH6, MYL1, ACTG2, PDLIM3 -> Striated Muscle Contraction, and Myosin II complex
PRRC1, SLC12A8, Tatdn2, ARMC1, SHF, MTFR1L -> Mixed, incl. Activation of protein kinase A activity, and Deoxyribonuclease, TatD-related, conserved site
SHLD2, ZCCHC2, H0W392_CAVPO, CYREN, H0WCZ5_CAVPO, TMEM150B, SHLD1 -> Mixed, incl. protein-DNA covalent cross-linking, and Frag1/DRAM/Sfk1 family
MYH9, ATP2A1, ACTN3, MYLPF, MYH15, TNNC1, MYOZ1, Myh2, MYH7, SMIM20, MYH11, Dnaaf3, ACTC1, MYL2, TPM1, MYBPC1, ACTA2, MYL3, Tpm4, ACTN2, MYL9, TNNC2, TNNT1, Actl10, TNNI3, TNNT2, MYL4, TNNI1, MYH8, S100A4, TNNI2, TNNT3, LMOD1, MYH1, MYL6B, MYBPC3, MYH10, TPM2, MYL12A, MYH3, MYH14, MYL6, MYH6, MYL1, ACTG2 -> Striated Muscle Contraction, and Myosin II complex
DEFB136, DEFB124, DEFB110, H0V5K8_CAVPO, DEFB127, LOC100735126, DEF1A_CAVPO, LOC100734844, Defb128, LOC100714540, H0W5M9_CAVPO, DEFB113, ENSCPOP00000027370, DEFB123, ENSCPOP00000031589, LOC100712792 -> Defensin
DEFB136, DEFB124, DEFB110, H0V5K8_CAVPO, LOC100735126, LOC100734844, Defb128, H0W5M9_CAVPO, DEFB113, DEFB123, ENSCPOP00000031589 -> Beta-defensin
DEFB124, DEFB110, Defb128, DEFB113, DEFB123 -> Beta-defensin
ATP2A1, ACTN3, MYLPF, TNNC1, MYOZ1, MYH7, SMIM20, Dnaaf3, ACTC1, MYL2, TPM1, MYL3, Tpm4, ACTN2, TNNC2, TNNT1, TNNI3, TNNT2, MYL4, TNNI1, TNNI2, TNNT3, MYBPC3, TPM2, MYH3, MYH6, MYL1 -> Striated Muscle Contraction
LOC100724601, TEX101, LYPD4, LYPD3, Apobr, PLEKHH1, DPEP3, ACPP, Rnaset2, Ly6g6f, RFLNB, RFTN2, LY6G5C, PATE2, H0VVN7_CAVPO, LY6G6C, H0W0P1_CAVPO, H0W1R7_CAVPO, SLC45A3, C7orf57, LOC101788996, H0W8P5_CAVPO, LOC100733484, DPEP1, LYPD5, LOC100728410, H0WDG8_CAVPO, PLBD1, ZNF575, PATE3, LOC100719486, ENSCPOP00000024286, LY6E, Pinlyp, LY6H, PLBD2, PATE1, ENSCPOP00000027616, ENSCPOP00000027918, LOC100731118, LY6G6D, ENSCPOP00000028241, PSCA, ENSCPOP00000030473 -> Mixed, incl. Snake toxin-like superfamily, and Dipeptidase
TEX101, LYPD4, LYPD3, DPEP3, Ly6g6f, RFLNB, LY6G5C, PATE2, LY6G6C, H0W0P1_CAVPO, H0W1R7_CAVPO, LOC101788996, H0W8P5_CAVPO, DPEP1, LYPD5, LOC100728410, H0WDG8_CAVPO, ZNF575, PATE3, ENSCPOP00000024286, LY6E, Pinlyp, LY6H, PATE1, ENSCPOP00000027616, ENSCPOP00000027918, LOC100731118, LY6G6D, ENSCPOP00000028241, PSCA -> Mixed, incl. Snake toxin-like superfamily, and Dipeptidase
MYLPF, TNNC1, MYH7, SMIM20, Dnaaf3, ACTC1, MYL2, TPM1, MYL3, Tpm4, TNNT1, TNNI3, TNNT2, MYL4, TNNI1, MYBPC3, TPM2, MYH3, MYH6, MYL1 -> Striated Muscle Contraction
LYPD4, Ly6g6f, LY6G5C, PATE2, LY6G6C, H0W1R7_CAVPO, LOC101788996, H0W8P5_CAVPO, LYPD5, LOC100728410, PATE3, ENSCPOP00000024286, LY6E, Pinlyp, LY6H, PATE1, ENSCPOP00000027616, LOC100731118, LY6G6D, PSCA -> Snake toxin-like superfamily, and Galactoside binding
LYPD4, LY6G5C, PATE2, LY6G6C, H0W8P5_CAVPO, LYPD5, LOC100728410, PATE3, LY6E, Pinlyp, LY6H, PATE1, PSCA -> Ly-6 antigen/uPA receptor-like, and Galactoside binding
